One subsystem of Path2Models BMID000000141679, a genome-scale metabolic model of Rickettsia massiliae (strain Mtu5): 16 reactions and 22 genes.
The model assigns no subsystems; reactions are grouped by the KEGG pathway of their KEGG reaction, so a group may be only a fragment of its pathway. Arrows are two-way because the pipeline did not curate directions.

1. Succinate:ubiquinone oxidoreductase, EC 1.3.5.1
   succinate(2-) + Ubiquinone <-> Ubiquinol + fumarate(2-)  (intracellular)
   Genes: RMA_0075 or RMA_0176 or RMA_0177 or RMA_0178
   KEGG R02164

2. (S)-malate hydro-lyase (fumarate-forming), EC 4.2.1.2
   H2O + fumarate(2-) <-> (S)-malate  (intracellular)
   Genes: RMA_1045 or MetaCyc_GJD3_1069_MONOMER
   KEGG R01082

3. (S)-malate:NAD+ oxidoreductase, EC 1.1.1.299, 1.1.1.37, 1.1.1.38
   H(+) + NADH(2-) + oxaloacetate <-> NAD(+) + (S)-malate  (intracellular)
   Genes: RMA_0536
   KEGG R00342

4. (S)-Malate:NADP+ oxidoreductase(oxaloacetate-decarboxylating), EC 1.1.1.38, 1.1.1.39, 1.1.1.40, 4.1.1.3
   CO(2) + pyruvate + NADPH <-> NADP(+) + (S)-malate  (intracellular)
   Genes: RMA_0527 or MetaCyc_GJD3_533_MONOMER or MetaCyc_GJD3_542_MONOMER
   KEGG R00216

5. (S)-malate:NAD+ oxidoreductase (decarboxylating), EC 1.1.1.38, 1.1.1.39, 1.1.1.40, 4.1.1.3
   NAD(+) + (S)-malate <-> NADH(2-) + CO(2) + pyruvate  (intracellular)
   Genes: RMA_0527 or MetaCyc_GJD3_533_MONOMER or MetaCyc_GJD3_542_MONOMER
   KEGG R00214

6. pyruvate:thiamin diphosphate acetaldehydetransferase (decarboxylating), EC 1.2.4.1, 2.2.1.6, 4.1.1.1
   H(+) + H(+) + pyruvate + Thiamine diphosphate <-> CO(2) + 2-Hydroxyethyl-ThPP  (intracellular)
   Genes: RMA_0354 or RMA_0355 or RMA_0702 or RMA_0786 or RMA_1256 or MetaCyc_GJD3_358_MONOMER or MetaCyc_GJD3_359_MONOMER
   KEGG R00014

7. R03270, EC 1.2.4.1
   H(+) + [Dihydrolipoyllysine-residue acetyltransferase] S-acetyldihydrolipoyllysine + Thiamine diphosphate <-> 2-Hydroxyethyl-ThPP + Enzyme N6-(lipoyl)lysine  (intracellular)
   Genes: RMA_0354 or RMA_0355 or RMA_0702 or RMA_0786 or RMA_1256
   KEGG R03270

8. enzyme N6-(dihydrolipoyl)lysine:NAD+ oxidoreductase, EC 1.8.1.4
   H(+) + NADH(2-) + Enzyme N6-(lipoyl)lysine <-> dihydrolipoylprotein + NAD(+)  (intracellular)
   Genes: RMA_0786 or RMA_1256 or RMA_0238 or RMA_0239 or RMA_0354 or RMA_0355 or RMA_0702
   KEGG R07618

9. acetyl-CoA:enzyme N6-(dihydrolipoyl)lysine S-acetyltransferase, EC 2.3.1.12
   dihydrolipoylprotein + acetyl-CoA(4-) <-> CoA + [Dihydrolipoyllysine-residue acetyltransferase] S-acetyldihydrolipoyllysine  (intracellular)
   Genes: RMA_0702 or RMA_0354 or RMA_0355 or RMA_0786 or RMA_1256
   KEGG R02569

10. pyruvate:ferredoxin 2-oxidoreductase (CoA-acetylating), EC 1.2.7.-, 1.2.7.1
   H(+) + CO(2) + reduced ferredoxin + acetyl-CoA(4-) <-> CoA + oxidized ferredoxin + pyruvate  (intracellular)
   Genes: RMA_0354 or RMA_0355 or RMA_0702 or RMA_0786 or RMA_1256
   KEGG R01196

11. ATP:pyruvate,phosphate phosphotransferase, EC 2.7.9.1
   pyruvate + ATP + phosphate <-> H(+) + diphosphate(3-) + AMP + phosphoenolpyruvate  (intracellular)
   Genes: RMA_0683 or MetaCyc_GJD3_692_MONOMER
   KEGG R00206

12. ATP:pyruvate 2-O-phosphotransferase, EC 2.7.1.40
   pyruvate + ATP <-> H(+) + ADP + phosphoenolpyruvate  (intracellular)
   Genes: RMA_0090
   KEGG R00200

13. ATP:oxaloacetate carboxy-lyase (transphosphorylating;phosphoenolpyruvate-forming), EC 4.1.1.49
   CO(2) + ADP + phosphoenolpyruvate <-> ATP + oxaloacetate  (intracellular)
   KEGG R00341

14. (S)-malate:NADP+ oxidoreductase, EC 1.1.1.299, 1.1.1.82
   H(+) + oxaloacetate + NADPH <-> NADP(+) + (S)-malate  (intracellular)
   Genes: RMA_0536 or MetaCyc_GJD3_542_MONOMER
   KEGG R00343

15. ATP:pyruvate,water phosphotransferase, EC 2.7.9.2
   H2O + pyruvate + ATP <-> 2 H(+) + AMP + phosphoenolpyruvate + phosphate  (intracellular)
   Genes: MetaCyc_GJD3_692_MONOMER
   KEGG R00199

16. Acetyl-CoA:formate C-acetyltransferase, EC 1.97.1.4, 2.3.1.54
   CoA + pyruvate <-> acetyl-CoA(4-) + formate  (intracellular)
   Genes: RMA_0354 or RMA_0355 or RMA_0702 or RMA_0786 or RMA_1256
   KEGG R00212

Genes: RMA_0354, RMA_0355, RMA_0702, RMA_0786, RMA_1256, MetaCyc_GJD3_358_MONOMER, MetaCyc_GJD3_359_MONOMER, RMA_0238, RMA_0239, RMA_1045, MetaCyc_GJD3_1069_MONOMER, RMA_0536, RMA_0683, MetaCyc_GJD3_692_MONOMER, RMA_0527, MetaCyc_GJD3_533_MONOMER, MetaCyc_GJD3_542_MONOMER, RMA_0090, RMA_0075, RMA_0176, RMA_0177, RMA_0178

Subsystem: Pyruvate metabolism